L-threonine degradation via oxydo-reductase pathway in Francisella tularensis subsp. tularensis SCHU S4

Class: Amino-acid degradation. Proteins placed by automatic annotation (unreviewed entries).

Sub-pathway: glycine from L-threonine
Step 2 of 2: glycine C-acetyltransferase (EC 2.3.1.29). Genes: kbl (FTT_0714c, Q5NGW3)
  glycine + acetyl-CoA = (2S)-2-amino-3-oxobutanoate + CoA [RHEA:20736]
